Organism: Thauera chlorobenzoica. Proteins placed by automatic annotation (unreviewed entries).

Member: cytochrome-c oxidase (EC 7.1.1.9). Genes: Tchl_3224 (A0A1H5TRG7), Tchl_0667 (A0A1L6F9G7)
  4 Fe(II)-[cytochrome c] + O2 + 8 H(+)(in) = 4 Fe(III)-[cytochrome c] + 2 H2O + 4 H(+)(out) [RHEA:11436]
Other members. Genes: Tchl_3221 (A0A1H5TTB3)

Pathway: oxidative phosphorylation (energy metabolism) in Thauera chlorobenzoica.
